A KEGG organism pathway
Organism: Leptospirillum sp. Group II (Prokaryotes > Bacteria > Nitrospirota > Leptospirillum)
The steps and any description are KEGG's general ones. This genome's genes are matched to them by orthology.

Reaction sequence 1 (genes listed for only part of it):
1) GTP => 2,5-Diamino-6-(5-phospho-D-ribosylamino)pyrimidin-4(3H)-one. GTP + 4 H2O <=> Formate + 2,5-Diamino-6-(5-phospho-D-ribosylamino)pyrimidin-4(3H)-one + 2 Orthophosphate (R00425, EC 3.5.4.25). Catalysed by 3,4-dihydroxy 2-butanone 4-phosphate synthase / GTP cyclohydrolase II: ABH19_06965.
2) 2,5-Diamino-6-(5-phospho-D-ribosylamino)pyrimidin-4(3H)-one => 5-Amino-6-(5'-phosphoribosylamino)uracil. 2,5-Diamino-6-(5-phospho-D-ribosylamino)pyrimidin-4(3H)-one + H2O <=> 5-Amino-6-(5'-phosphoribosylamino)uracil + Ammonia (R03459, EC 3.5.4.26). Catalysed by diaminohydroxyphosphoribosylaminopyrimidine deaminase / 5-amino-6-(5-phosphoribosylamino)uracil reductase: ABH19_05615.
3) 5-Amino-6-(5'-phosphoribosylamino)uracil => 5-Amino-6-(5'-phospho-D-ribitylamino)uracil. 5-Amino-6-(5'-phospho-D-ribitylamino)uracil + NADP+ <=> 5-Amino-6-(5'-phosphoribosylamino)uracil + NADPH + H+ (R03458, EC 1.1.1.193). Catalysed by diaminohydroxyphosphoribosylaminopyrimidine deaminase / 5-amino-6-(5-phosphoribosylamino)uracil reductase: ABH19_05615.
4) 5-Amino-6-(5'-phospho-D-ribitylamino)uracil => 5-Amino-6-(1-D-ribitylamino)uracil. Reaction R07280. No gene is listed for this step.
5) New starting compound: D-Ribulose 5-phosphate => L-3,4-Dihydroxybutan-2-one 4-phosphate. D-Ribulose 5-phosphate <=> L-3,4-Dihydroxybutan-2-one 4-phosphate + Formate (R07281, EC 4.1.99.12). Catalysed by 3,4-dihydroxy 2-butanone 4-phosphate synthase / GTP cyclohydrolase II: ABH19_06965.
6) 5-Amino-6-(1-D-ribitylamino)uracil + L-3,4-Dihydroxybutan-2-one 4-phosphate => 6,7-Dimethyl-8-(D-ribityl)lumazine. 5-Amino-6-(1-D-ribitylamino)uracil + L-3,4-Dihydroxybutan-2-one 4-phosphate <=> 6,7-Dimethyl-8-(D-ribityl)lumazine + 2 H2O + Orthophosphate (R04457, EC 2.5.1.78). Catalysed by 6,7-dimethyl-8-ribityllumazine synthase: ABH19_06960.
7) 6,7-Dimethyl-8-(D-ribityl)lumazine => Riboflavin. 2 6,7-Dimethyl-8-(D-ribityl)lumazine <=> Riboflavin + 5-Amino-6-(1-D-ribitylamino)uracil (R00066, EC 2.5.1.9). Catalysed by riboflavin synthase: ABH19_05620.
8) Riboflavin => FMN. ATP + Riboflavin <=> ADP + FMN (R00549, EC 2.7.1.26). Catalysed by riboflavin kinase / FMN adenylyltransferase: ABH19_10485.
9) FMN => FAD. ATP + FMN <=> Diphosphate + FAD (R00161, EC 2.7.7.2). Catalysed by riboflavin kinase / FMN adenylyltransferase: ABH19_10485.

Further reactions:
Reduced FMN => Dimethylbenzimidazole. Reduced FMN + Oxygen <=> Dimethylbenzimidazole + D-Erythrose 4-phosphate + H2O (R09083, EC 1.13.11.79). Catalysed by 5,6-dimethylbenzimidazole synthase: ABH19_10435.
Dimethylallyl diphosphate => Dimethylallyl phosphate. Dimethylallyl diphosphate + H2O <=> Dimethylallyl phosphate + Orthophosphate (R12896, EC 3.6.1.-). Catalysed by ADP-ribose diphosphatase: ABH19_10300.

Name of this pathway: Riboflavin metabolism - Leptospirillum sp. Group II
KEGG pathway leg00740
Class: Metabolism > Metabolism of cofactors and vitamins
